EMBL GEMs Merdimonas faecis BR31: Lysine biosynthesis
Organism: Merdimonas faecis BR31
3 reactions and 1 gene.
The model file names no subsystems; reactions are grouped by the subsystem or pathway that their identifiers have in BiGG, VMH, KEGG or MetaCyc, so a group may be only a fragment of its pathway.

- Acetyl-CoA + H2O + 2,3,4,5-Tetrahydrodipicolinate => CoA + N-Acetyl-L-2-amino-6-oxopimelate in the cytosol. L-2,3,4,5-tetrahydrodipicolinate N2-acetyltransferase (EC 2.3.1.89), no gene assigned.
- L-Glutamate + N-Acetyl-L-2-amino-6-oxopimelate <=> 2-Oxoglutarate + N6-Acetyl-LL-2,6-diaminoheptanedioate in the cytosol. E N-acetyl-L,L-diaminopimelate aminotransferase (EC 2.6.1.-), encoded by BKD12_RS13895 [WP_070090073_1].
- H2O + N6-Acetyl-LL-2,6-diaminoheptanedioate <=> LL-2,6-Diaminoheptanedioate + Acetate in the cytosol. N-acetyl-L,L-diaminopimelate deacetylase (EC 3.5.1.47), no gene assigned.